Organism: Magnetococcus marinus MC-1. Proteins placed by automatic annotation (unreviewed entries).

Sub-pathway: (S)-tetrahydrodipicolinate from L-aspartate
Step 1 of 4: aspartate kinase (EC 2.7.2.4). Genes: Mmc1_0966 (A0L691)
  L-aspartate + ATP = 4-phospho-L-aspartate + ADP [RHEA:23776]
Step 2 of 4: aspartate-semialdehyde dehydrogenase (EC 1.2.1.11). Genes: asd (Mmc1_1782, A0L8J7)
  L-aspartate 4-semialdehyde + phosphate + NADP(+) = 4-phospho-L-aspartate + NADPH + H(+) [RHEA:24284]

Sub-pathway: L-lysine from DL-2,6-diaminopimelate
Step 1 of 1: diaminopimelate decarboxylase (EC 4.1.1.20). Genes: lysA (Mmc1_3740, A0LE32)
  meso-2,6-diaminopimelate + H(+) = L-lysine + CO2 [RHEA:15101]

Sub-pathway: LL-2,6-diaminopimelate from (S)-tetrahydrodipicolinate (succinylase route)
Step 1 of 3: 2,3,4,5-tetrahydropyridine-2,6-dicarboxylate N-succinyltransferase (EC 2.3.1.117). Genes: dapD (Mmc1_0045, A0L3N1)
  (S)-2,3,4,5-tetrahydrodipicolinate + succinyl-CoA + H2O = (S)-2-succinylamino-6-oxoheptanedioate + CoA [RHEA:17325]

Pathway: L-lysine biosynthesis via DAP pathway (amino-acid biosynthesis) in Magnetococcus marinus MC-1.
